One subsystem of EMBL GEMs Buchnera aphidicola Aphis glycines BAg, a genome-scale metabolic model of Buchnera aphidicola Aphis glycines BAg: 12 reactions and 12 genes.
The model file names no subsystems; reactions are grouped by the subsystem or pathway that their identifiers have in BiGG, VMH, KEGG or MetaCyc, so a group may be only a fragment of its pathway.

reaction | equation | compartment | EC | gene rule | PMID
Enolase | D-Glycerate 2-phosphate <-> H2O + Phosphoenolpyruvate | cytosol | 4.2.1.11 | WP_053940352.1 | -
Pyruvate kinase | ADP + H+ + Phosphoenolpyruvate -> ATP + Pyruvate | cytosol | 2.7.1.40 | WP_053940275.1 | -
Pyruvate dehydrogenase | CoA + NAD+ + Pyruvate -> Acetyl-CoA + CO2 + NADH | cytosol | 2.3.1.12 | WP_053940175.1 and WP_053940176.1 and WP_053940531.1 | -
Hexokinase (D-glucose:ATP) | ATP + D-Glucose -> ADP + D-Glucose 6-phosphate + H+ | cytosol | 2.7.1.2 | - | -
Glucose-6-phosphate isomerase | D-Glucose 6-phosphate <-> D-Fructose 6-phosphate | cytosol | 5.3.1.9 | WP_053940486.1 | -
Fructose 6-phosphate aldolase | D-Fructose 6-phosphate <-> Dihydroxyacetone + Glyceraldehyde 3-phosphate | cytosol | 4.1.2 | - | -
Fructose-bisphosphate aldolase | D-Fructose 1,6-bisphosphate <-> Dihydroxyacetone phosphate + Glyceraldehyde 3-phosphate | cytosol | 4.1.2.13 | WP_053940382.1 | -
Triose-phosphate isomerase | Dihydroxyacetone phosphate <-> Glyceraldehyde 3-phosphate | cytosol | 5.3.1.1 | WP_053940262.1 | -
Glyceraldehyde-3-phosphate dehydrogenase | Glyceraldehyde 3-phosphate + NAD+ + Phosphate <-> 3-Phospho-D-glyceroyl phosphate + H+ + NADH | cytosol | 1.2.1.59 | WP_053940253.1 | -
Phosphoglycerate kinase | 3-Phospho-D-glycerate + ATP <-> 3-Phospho-D-glyceroyl phosphate + ADP | cytosol | 2.7.2.3 | - | -
Phosphofructokinase | ATP + D-Fructose 6-phosphate -> ADP + D-Fructose 1,6-bisphosphate + H+ | cytosol | 2.7.1.11 | WP_053940261.1 | -
Phosphoglycerate mutase | D-Glycerate 2-phosphate <-> 3-Phospho-D-glycerate | cytosol | 5.4.2.12 | WP_053940023.1 or WP_053940260.1 | -

Genes: WP_053940352.1, WP_053940382.1, WP_053940253.1, WP_053940175.1, WP_053940176.1, WP_053940531.1, WP_053940261.1, WP_053940486.1, WP_053940023.1, WP_053940260.1, WP_053940275.1, WP_053940262.1

Subsystem: Glycolysis / Gluconeogenesis